Mannose type O-glycan biosynthesis - Bradyrhizobium sediminis
KEGG pathway bsei00515
Organism: Bradyrhizobium sediminis (Prokaryotes > Bacteria > Alphaproteobacteria > Bradyrhizobium)
Derived from the reference map by orthology, which does not show that the pathway is active here.
Only part of this genome's gene assignments is listed here.
Class: Metabolism > Glycan biosynthesis and metabolism

Reactions
  Dolichyl phosphate D-mannose + [Protein]-L-serine => (Man)1 (Ser/Thr)1. Dolichyl phosphate D-mannose + [Protein]-L-serine <=> Dolichyl phosphate + G13027 (R07620, EC 2.4.1.109). Catalysed by dolichyl-phosphate-mannose-protein mannosyltransferase: KMZ68_07190.
